Organism: Zea mays
Source: MapMan bin assignment (PLAZA 5.0)

Genes assigned to this bin (2):
- LOC100273676 (Dihydroxy-acid dehydratase chloroplastic)
- LOC100384514 (Dihydroxy-acid dehydratase chloroplastic)

MapMan bin: Amino acid metabolism > biosynthesis > aspartate family > aspartate-derived amino acids > isoleucine > dihydroxy-acid dehydratase
Identifier: 4.1.2.2.8.5
Parent bin: Amino acid metabolism > biosynthesis > aspartate family > aspartate-derived amino acids > isoleucine
